TRNA-queuosine biosynthesis in Sporosarcina luteola

Class: tRNA modification. Proteins placed by automatic annotation (unreviewed entries).

Member: preQ1 synthase (EC 1.7.1.13). Genes: queF (SLU01_15300, A0A511Z700)
  7-aminomethyl-7-carbaguanine + 2 NADP(+) = 7-cyano-7-carbaguanine + 2 NADPH + 3 H(+) [RHEA:13409]
Member: tRNA-guanosine(34) preQ1 transglycosylase (EC 2.4.2.29). Genes: tgt (SLU01_06730, A0A511Z4J6)
  7-aminomethyl-7-carbaguanine + guanosine(34) in tRNA = 7-aminomethyl-7-carbaguanosine(34) in tRNA + guanine [RHEA:24104]
Member: S-adenosylmethionine:tRNA ribosyltransferase-isomerase (EC 2.4.99.17). Genes: queA (SLU01_06720, A0A511Z4K3)
  7-aminomethyl-7-carbaguanosine(34) in tRNA + S-adenosyl-L-methionine = epoxyqueuosine(34) in tRNA + adenine + L-methionine + 2 H(+) [RHEA:32155]
